Bacterial chemotaxis - Martelella sp. AD-3
KEGG pathway maad02030
Organism: Martelella sp. AD-3 (Prokaryotes > Bacteria > Alphaproteobacteria > Martelella)
Genes are placed on KEGG's reference pathway by orthology. The organism may not use every step.
Class: Cellular Processes > Cell motility

Chemotaxis is the process by which cells sense chemical gradients in their environment and then move towards more favorable conditions. In chemotaxis, events at the receptors control autophosphorylation of the CheA histidine kinase, and the phosphohistidine is the substrate for the response regulator CheY, which catalyzes the transfer of the phosphoryl group to a conserved aspartate. The resulting CheY-P can interact with the switch mechanism in the motor. This interaction causes a change in behavior, such as in direction or speed of rotation of flagella.

## Interactions and regulation (reference wiring, genes placed by orthology)
  D-Ribose activates AZF01_19465 [rbsB] group (AZF01_19465 [rbsB], AZF01_12470 [rbsB], AZF01_16865 [rbsB], AZF01_21145 [rbsB], AZF01_17720 [rbsB], AZF01_19360 [rbsB], AZF01_21940 [rbsB], AZF01_22120 [rbsB], AZF01_15480 [rbsB], AZF01_17940 [rbsB], AZF01_18015 [rbsB], AZF01_22185 [rbsB], AZF01_19115 [rbsB]).
  Dipeptide activates AZF01_19735 [dppA].

## Genes
  AZF01_19465: hypothetical protein [K10439]
  AZF01_12470: sugar ABC transporter substrate-binding protein [K10439]
  AZF01_16865: ABC transporter substrate-binding protein [K10439]
  AZF01_21145: sugar ABC transporter substrate-binding protein [K10439]
  AZF01_17720: sugar transporter [K10439]
  AZF01_19360: ABC transporter [K10439]
  AZF01_21940: LacI family transcriptional regulator [K10439]
  AZF01_22120: sugar ABC transporter substrate-binding protein [K10439]
  AZF01_15480: sugar ABC transporter substrate-binding protein [K10439]
  AZF01_17940: ABC transporter substrate-binding protein [K10439]
  AZF01_18015: sugar ABC transporter substrate-binding protein [K10439]
  AZF01_22185: ABC transporter substrate-binding protein [K10439]
  AZF01_19115: hypothetical protein [K10439]
  AZF01_19735: peptide ABC transporter substrate-binding protein [K12368]
  AZF01_14725: hypothetical protein [K02557]
